One subsystem of KBase model GCF_000968135.1, a genome-scale metabolic model of Magnetospira sp. QH-2: 14 reactions and 12 genes.
The model file names no subsystems; reactions are grouped by the subsystem or pathway that their identifiers have in BiGG, VMH, KEGG or MetaCyc, so a group may be only a fragment of its pathway.

reaction | equation | compartment | EC | gene rule | PMID
L-Tyrosine:2-oxoglutarate aminotransferase | 2-Oxoglutarate + L-Tyrosine <-> L-Glutamate + p-hydroxyphenylpyruvate | cytosol | 2.6.1.1, 2.6.1.5, 2.6.1.57 | (MGMAQ_RS08405 and MGMAQ_RS12660 and MGMAQ_RS06715 and MGMAQ_RS15360) or MGMAQ_RS14255 | -
chorismate pyruvate-lyase (4-hydroxybenzoate-forming) | Chorismate -> Pyruvate + 4-Hydroxybenzoate | cytosol | 4.1.3.40 | - | -
solanesyl-diphosphate:4-hydroxybenzoate nonaprenyltransferase | 4-Hydroxybenzoate + Solanesyl diphosphate <-> PPi + H+ + Nonaprenyl-4-hydroxybenzoate | cytosol | 2.5.1.39 | MGMAQ_RS13825 | -
all-trans-octaprenyl-diphosphate:4-hydroxybenzoate 3-octaprenyltransferase | 4-Hydroxybenzoate + Farnesylfarnesylgeraniol -> PPi + H+ + 3-Octaprenyl-4-hydroxybenzoate | cytosol | 2.5.1.-, 2.5.1.39 | MGMAQ_RS13825 | -
3-octaprenyl-4-hydroxybenzoate carboxy-lyase | H+ + 3-Octaprenyl-4-hydroxybenzoate -> CO2 + 2-Octaprenylphenol | cytosol | 4.1.1.- | MGMAQ_RS13380 or MGMAQ_RS07730 | -
rxn03394 | NADPH + O2 + H+ + 2-Octaprenylphenol -> H2O + NADP + 2-Octaprenyl-6-hydroxyphenol | cytosol | 1.14.13.- | MGMAQ_RS18885 | -
S-adenosyl-L-methionine:3-(all-trans-octaprenyl)benzene-1,2-diol 2-O-methyltransferase | S-Adenosyl-L-methionine + 2-Octaprenyl-6-hydroxyphenol <-> S-Adenosyl-homocysteine + H+ + 2-Octaprenyl-6-methoxyphenol | cytosol | 2.1.1.222 | MGMAQ_RS06010 | -
3-demethylubiquinone-9 3-o-methyltransferase | S-Adenosyl-L-methionine + 2-Octaprenyl-3-methyl-5-hydroxy-6-methoxy-1,4-benzoquinone <-> S-Adenosyl-homocysteine + H+ + Ubiquinone-8 | cytosol | 2.1.1.64 | MGMAQ_RS06010 | -
(1R,6R)-6-hydroxy-2-succinylcyclohexa-2,4-diene-1-carboxylate hydrolyase (2-succinylbenzoate-forming) | SHCHC -> H2O + Succinylbenzoate | cytosol | 4.2.1.113 | - | -
O-Succinylbenzoate:CoA ligase (AMP-forming) | ATP + CoA + Succinylbenzoate -> PPi + AMP + H+ + Succinylbenzoyl-CoA | cytosol | 6.2.1.26 | - | -
O-Succinylbenzoyl-CoA 1,4-dihydroxy-2-naphthoate-lyase | Succinylbenzoyl-CoA -> CoA + 1-4-Dihydroxy-2-naphthoate | cytosol | 4.1.3.36 | - | -
rxn03397_c0 | S-Adenosyl-L-methionine + 2-Octaprenyl-6-methoxy-1,4-benzoquinone -> S-Adenosyl-homocysteine + H+ + 2-Octaprenyl-3-methyl-6-methoxy-1,4-benzoquinone | cytosol | 2.1.1.201 | - | -
2-Octaprenyl-3-methyl-6-methoxy-1,4-benzoquinone ,NADPH2:oxygen oxidoreductase | NADPH + O2 + H+ + 2-Octaprenyl-3-methyl-6-methoxy-1,4-benzoquinone -> H2O + NADP + 2-Octaprenyl-3-methyl-5-hydroxy-6-methoxy-1,4-benzoquinone | cytosol | 1.14.13.- | MGMAQ_RS17435 and MGMAQ_RS17320 | -
Chorismate hydroxymutase | Chorismate -> Isochorismate | cytosol | 5.4.4.2, 5.4.99.6 | - | -

Subsystem: Ubiquinone and other terpenoid-quinone biosynthesis